Isopentenyl diphosphate biosynthesis via mevalonate pathway in Staphylococcus aureus

Class: Isoprenoid biosynthesis. Proteins placed by automatic annotation (unreviewed entries).

Other members. Genes: mvaK2 (Q9FD83), mvaK1 (Q9FD85)
